sucrose biosynthesis II

Organism: Ricinus communis
Source: CastorbeanCyc enzyme list, placed on PMN pathways by enzyme name (computationally predicted pathway/genome database)

Reaction steps:
1. a plant soluble heteroglycan + maltose <=> a plant soluble heteroglycan + D-glucopyranose (EC 2.4.1.25; RXN-14354)
   no enzyme is linked to this step in the database
2. D-glucopyranose + ATP => D-glucopyranose 6-phosphate + ADP + H+ (EC 2.7.1.1, 2.7.1.2; GLUCOKIN-RXN)
   enzyme: hexokinase, encoded by 29912.T000163, 28179.T000025, 30146.T000078, 30169.T000260, 30170.T000588, 27622.T000004
3. D-glucopyranose 6-phosphate <=> α-D-glucopyranose 1-phosphate (EC 5.4.2.2; PHOSPHOGLUCMUT-RXN)
   enzyme: phosphoglucomutase, encoded by 30147.T000409, 29692.T000012, 29692.T000029, 32531.T000001, 32625.T000002, 27516.T000002
4. a plant soluble heteroglycan + phosphate => a plant soluble heteroglycan + α-D-glucopyranose 1-phosphate (EC 2.4.1.1; RXN-14353)
   no enzyme is linked to this step in the database
   follows step 1
5. α-D-glucopyranose 1-phosphate + UTP + H+ <=> UDP-α-D-glucose + diphosphate (EC 2.7.7.64, 2.7.7.9; GLUC1PURIDYLTRANS-RXN)
   no enzyme is linked to this step in the database
   follows step 3
6. α-D-glucose 6-phosphate <=> β-D-fructofuranose 6-phosphate (EC 5.3.1.9; PGLUCISOM-RXN)
   enzyme: glucose-6-phosphate isomerase, encoded by 29908.T000287, 30170.T000437
   follows step 2
7. UDP-α-D-glucose + β-D-fructofuranose 6-phosphate => sucrose 6F-phosphate + UDP + H+ (EC 2.4.1.14; SUCROSE-PHOSPHATE-SYNTHASE-RXN)
   enzyme: sucrose phosphate synthase, encoded by 29904.T000017, 50675.T000001, 28543.T000001, 30074.T000003, 29848.T000155
   follows step 5
8. sucrose 6F-phosphate + H2O => sucrose + phosphate (EC 3.1.3.24; SUCROSE-PHOSPHATASE-RXN)
   enzyme: sucrose phosphate phosphatase, encoded by 29333.T000048, 29852.T000038

Genes (21): 29912.T000163, 28179.T000025, 30146.T000078, 30169.T000260, 30170.T000588, 27622.T000004, 30147.T000409, 29692.T000012, 29692.T000029, 32531.T000001, 32625.T000002, 27516.T000002, 29908.T000287, 30170.T000437, 29904.T000017, 50675.T000001, 28543.T000001, 30074.T000003, 29848.T000155, 29333.T000048, 29852.T000038

Identifier: PWY-7238
Synonyms: sucrose biosynthesis II (from starch degradation intermediates); sucrose biosynthesis II (plant cytosol)
Pathway class: Sucrose Biosynthesis
Linked pathways: maltose -> TRANS-RXN-239 -> starch degradation II; D-glucopyranose -> starch degradation II -> glucose [in] => glucose [out]
Expected taxonomic range: Viridiplantae
Evidence in the reference record: experimental
References: PMID 16661543, 17080591, 20696445, 14996213, 23393426, 16640603, 16980562

Summary (from the reference record of this pathway):
General Background Sucrose is an important disaccharide in plants and plays a major role in moving carbon through the plant via the phloem from "source" tissues such as photosynthesizing leaves to "sink" tissues such as roots [PMID 23393426]. In the light, triose phosphate, the product of photosynthetic carbon fixation, is transported from the chloroplast into the cytoplasm where it is transformed to hexose phosphate by enzymes of the gluconeogenesis pathway. These hexoses are then used in sucrose biosynthesis. However, as shown in this pathway, sucrose is also produced from the degradation of starch reserves using maltose and β-D-glucopyranose exported from the chloroplast [PMID 23393426]. About This Pathway During starch breakdown in the chloroplast, maltose and β-D-glucopyranose are liberated through a cascade of different enzymatic reactions. maltose can then be transported to the cytosol via MEX1 while β-D-glucopyranose can be transported by pGlcT. In the cytosol, the maltose is used by DPE2 to attach glucosyl units to the poorly defined class of compounds referred to as Soluble HeteroGlycans (SHG). This liberates one glucose directly, but PHS2 can also liberate the deposited glucose from SHG in the form of α-D-glucopyranose 1-phosphate [PMID 16980562, 23393426, 16640603]. This can then be used in a series of reactions shared with the other sucrose biosynthesis pathway. Namely, α-D-glucopyranose 1-phosphate can be converted to UDP-α-D-glucose and then sucrose via a sucrose 6F-phosphate intermediate. Meanwhile, the β-D-glucopyranose derived from starch degradation can be converted to β-D-glucose 6-phosphate vias the activity of cytosolic hexokinase. This product can also then be funneled toward the production of α-D-glucopyranose 1-phosphate via the activity of a phosphoglucomutase. There is another enzyme that can form sucrose - EC 2.4.1.13, sucrose synthase. However, the name of this latter enzyme is misleading, since it has been shown that under most physiological conditions it catalyzes a sucrose cleavage reaction, and is thus involved in sucrose degradation (see sucrose degradation II (sucrose synthase)).
